One subsystem of 1585976.5 (emmamglass/ProbioticsAndWomensHealth), a genome-scale metabolic model of Bergeyella cardium: 5 reactions and 8 genes.
The model file names no subsystems; reactions are grouped by the subsystem or pathway that their identifiers have in BiGG, VMH, KEGG or MetaCyc, so a group may be only a fragment of its pathway.
The model names genes by KEGG entries, such as bcad:DBX24_04525. These are probably homologs, not this organism's own genes.

reaction | equation | compartment | EC | gene rule | PMID
D-Allose-6-Phosphate Aldose-Ketose-Isomerase | D-Allose 6-phosphate <-> Allulose 6-phosphate | cytosol | 5.3.1.- | bcad:DBX24_04525 or pcay:FRD00_24375 | -
D-Mannose 6-phosphate 1,6-phosphomutase | D-Mannose1-phosphate <-> D-mannose-6-phosphate | cytosol | 5.4.2.8 | bcad:DBX24_03725 | -
D-mannose-6-phosphate aldose-ketose-isomerase | D-mannose-6-phosphate <-> 6-O-phosphonato-beta-D-fructofuranose | cytosol | 5.3.1.8 | bcad:DBX24_07265 | -
Mannose-1-Phosphate Guanylyltransferase | GTP + D-Mannose1-phosphate -> PPi + GDP-mannose | cytosol | 2.7.7.13 | bcad:DBX24_01975 or wvi:Weevi_1896 or ful:C4N20_04100 | -
D-Fructose 1-phosphate D-glyceraldehyde-3-phosphate-lyase | D-fructose-1-phosphate <-> D-Glyceraldehyde + Glycerone-phosphate | cytosol | 4.1.2.13 | bcad:DBX24_04555 | -

Subsystem: Fructose and mannose metabolism